One subsystem of AGORA2 Ruminococcus gauvreauii DSM 19829, a genome-scale metabolic model of Ruminococcus gauvreauii DSM 19829, version 2.01: 4 reactions and 6 genes.

1. glutamate-1-semialdehyde aminotransferase, EC 5.4.3.8
   L-Glutamate 1-semialdehyde ⇌ 5-Amino-4-oxopentanoate  (cytosol)
   Genes: g.207264.CDS.3363 or g.207264.CDS.2956 or g.207264.CDS.3345

2. Porphobilinogen Synthase, EC 4.2.1.24
   2 5-Amino-4-oxopentanoate → 2 Water + proton + Porphobilinogen  (cytosol)
   Genes: g.207264.CDS.2450

3. Hydroxymethylbilane Synthase, EC 2.5.1.61, 4.3.1.8
   Water + 4 Porphobilinogen → Hydroxymethylbilane + 4 Ammonium  (cytosol)
   Genes: g.207264.CDS.2321

4. Uroporphyrinogen-Iii Synthase, EC 4.2.1.75
   Hydroxymethylbilane → Water + Uroporphyrinogen III  (cytosol)
   Genes: g.207264.CDS.2312

Genes: g.207264.CDS.3363, g.207264.CDS.2956, g.207264.CDS.3345, g.207264.CDS.2321, g.207264.CDS.2450, g.207264.CDS.2312

Subsystem: Heme synthesis